Organism: Weeksella virosa DSM 16922. Proteins placed by automatic annotation (unreviewed entries).

Sub-pathway: (S)-dihydroorotate from bicarbonate
Step 1 of 3: carbamoyl-phosphate synthase (glutamine-hydrolyzing) (EC 6.3.5.5); glutaminase (EC 3.5.1.2). Genes: carA (Weevi_0300, F0NY31)
  hydrogencarbonate + L-glutamine + 2 ATP + H2O = carbamoyl phosphate + L-glutamate + 2 ADP + phosphate + 2 H(+) [RHEA:18633]
  L-glutamine + H2O = L-glutamate + NH4(+) [RHEA:15889]

Sub-pathway: orotate from (S)-dihydroorotate (quinone route)
Step 1 of 1: dihydroorotate dehydrogenase (quinone) (EC 1.3.5.2). Genes: pyrD (Weevi_0650, F0P020)
  (S)-dihydroorotate + a quinone = orotate + a quinol [RHEA:30187]

Sub-pathway: UMP from orotate
Step 1 of 2: orotate phosphoribosyltransferase (EC 2.4.2.10). Genes: pyrE (Weevi_1244, F0NXF8)
  orotidine 5'-phosphate + diphosphate = orotate + 5-phospho-alpha-D-ribose 1-diphosphate [RHEA:10380]

Pathway: UMP biosynthesis via de novo pathway (pyrimidine metabolism) in Weeksella virosa DSM 16922.
